# Phenylalanine, tyrosine and tryptophan biosynthesis - Ruminococcus gauvreauii
KEGG pathway rgv00400
Organism: Ruminococcus gauvreauii (Prokaryotes > Bacteria > Clostridia > Ruminococcus)
Projected from a reference pathway through KEGG orthologs, so not all of it need apply to this organism.
Class: Metabolism > Amino acid metabolism

[Shikimate pathway, phosphoenolpyruvate + erythrose-4P => chorismate (module M00022, partly present)]
Step 1: Phosphoenolpyruvate + D-Erythrose 4-phosphate => 2-Dehydro-3-deoxy-D-arabino-heptonate 7-phosphate. Phosphoenolpyruvate + D-Erythrose 4-phosphate + H2O <=> 2-Dehydro-3-deoxy-D-arabino-heptonate 7-phosphate + Orthophosphate (R01826, EC 2.5.1.54). Catalysed by 3-deoxy-7-phosphoheptulonate synthase: NQ502_17725; 3-deoxy-7-phosphoheptulonate synthase: aroF (NQ502_00555).
Step 2: 2-Dehydro-3-deoxy-D-arabino-heptonate 7-phosphate => 3-Dehydroquinate. 2-Dehydro-3-deoxy-D-arabino-heptonate 7-phosphate <=> 3-Dehydroquinate + Orthophosphate (R03083, EC 4.2.3.4). Catalysed by 3-dehydroquinate synthase: aroB (NQ502_19040).
Step 3: 3-Dehydroquinate <=> 3-Dehydroshikimate. 3-Dehydroquinate <=> 3-Dehydroshikimate + H2O (R03084, EC 4.2.1.10). Catalysed by 3-dehydroquinate dehydratase I: aroD (NQ502_14150).
Step 4: 3-Dehydroshikimate <=> Shikimate. Reaction R02413. No gene is listed for this step.
Step 5: Shikimate => Shikimate 3-phosphate. ATP + Shikimate <=> ADP + Shikimate 3-phosphate (R02412, EC 2.7.1.71). Catalysed by shikimate kinase: NQ502_14310.
Step 6: Shikimate 3-phosphate <=> 5-O-(1-Carboxyvinyl)-3-phosphoshikimate. Phosphoenolpyruvate + Shikimate 3-phosphate <=> Orthophosphate + 5-O-(1-Carboxyvinyl)-3-phosphoshikimate (R03460, EC 2.5.1.19). Catalysed by 3-phosphoshikimate 1-carboxyvinyltransferase: aroA (NQ502_00565).
Step 7: 5-O-(1-Carboxyvinyl)-3-phosphoshikimate => Chorismate. 5-O-(1-Carboxyvinyl)-3-phosphoshikimate <=> Chorismate + Orthophosphate (R01714, EC 4.2.3.5). Catalysed by chorismate synthase: aroC (NQ502_01880).

[Tryptophan biosynthesis, chorismate => tryptophan (module M00023, partly present)]
Step 1: Chorismate => Anthranilate. Chorismate + Ammonia <=> Anthranilate + Pyruvate + H2O (R00985, EC 4.1.3.27). Catalysed by anthranilate synthase component I: trpE (NQ502_16100); anthranilate synthase component II: NQ502_16105. Alternatively: Chorismate + L-Glutamine <=> Anthranilate + Pyruvate + L-Glutamate (R00986, EC 4.1.3.27). Catalysed by anthranilate synthase component I: trpE; anthranilate synthase component II: NQ502_16105.
Step 2: Anthranilate <=> N-(5-Phospho-D-ribosyl)anthranilate. N-(5-Phospho-D-ribosyl)anthranilate + Diphosphate <=> Anthranilate + 5-Phospho-alpha-D-ribose 1-diphosphate (R01073, EC 2.4.2.18). Catalysed by anthranilate phosphoribosyltransferase: trpD (NQ502_15025).
Step 3: N-(5-Phospho-D-ribosyl)anthranilate <=> 1-(2-Carboxyphenylamino)-1-deoxy-D-ribulose 5-phosphate. Reaction R03509. No gene is listed for this step.
Step 4: 1-(2-Carboxyphenylamino)-1-deoxy-D-ribulose 5-phosphate <=> Indoleglycerol phosphate. 1-(2-Carboxyphenylamino)-1-deoxy-D-ribulose 5-phosphate <=> Indoleglycerol phosphate + CO2 + H2O (R03508, EC 4.1.1.48). Catalysed by indole-3-glycerol phosphate synthase: trpC (NQ502_16110).
Step 5: Indoleglycerol phosphate <=> L-Tryptophan. L-Serine + Indoleglycerol phosphate <=> L-Tryptophan + D-Glyceraldehyde 3-phosphate + H2O (R02722, EC 4.2.1.20). Catalysed by tryptophan synthase alpha chain: trpA (NQ502_16125); tryptophan synthase beta chain: trpB (NQ502_16120); tryptophan synthase beta chain: NQ502_05835.

[Further reactions]
  Phenylpyruvate <=> L-Phenylalanine. L-Phenylalanine + 2-Oxoglutarate <=> Phenylpyruvate + L-Glutamate (R00694, EC 2.6.1.1, 2.6.1.9). Catalysed by histidinol-phosphate aminotransferase: hisC (NQ502_13265); aspartate aminotransferase: NQ502_18095.
  Prephenate <=> 3-(4-Hydroxyphenyl)pyruvate. Prephenate + NAD+ <=> 3-(4-Hydroxyphenyl)pyruvate + CO2 + NADH + H+ (R01728, EC 1.3.1.12). Catalysed by prephenate dehydrogenase: NQ502_00560.
  3-(4-Hydroxyphenyl)pyruvate <=> L-Tyrosine. L-Tyrosine + 2-Oxoglutarate <=> 3-(4-Hydroxyphenyl)pyruvate + L-Glutamate (R00734, EC 2.6.1.1, 2.6.1.9). Catalysed by histidinol-phosphate aminotransferase: hisC; aspartate aminotransferase: NQ502_18095.
  Indoleglycerol phosphate <=> Indole. Indoleglycerol phosphate <=> Indole + D-Glyceraldehyde 3-phosphate (R02340, EC 4.2.1.20). Catalysed by tryptophan synthase alpha chain: trpA; tryptophan synthase beta chain: trpB; tryptophan synthase beta chain: NQ502_05835.
  Indole => L-Tryptophan. L-Serine + Indole <=> L-Tryptophan + H2O (R00674, EC 4.2.1.20). Catalysed by tryptophan synthase alpha chain: trpA; tryptophan synthase beta chain: trpB; tryptophan synthase beta chain: NQ502_05835.
